Selenocysteinyl-tRNA(Sec) biosynthesis in Oreocharis arfaki

Class: Aminoacyl-tRNA biosynthesis. Proteins placed by automatic annotation (unreviewed entries).

Sub-pathway: selenocysteinyl-tRNA(Sec) from L-seryl-tRNA(Sec) (archaeal/eukaryal route)
Step 2 of 2: O-phospho-L-seryl-tRNA(Sec):L-selenocysteinyl-tRNA synthase (EC 2.9.1.2). Genes: Sepsecs (OREARF_R11066, A0A7K6JR13)
  O-phospho-L-seryl-tRNA(Sec) + selenophosphate + H2O = L-selenocysteinyl-tRNA(Sec) + 2 phosphate [RHEA:25041]
